# Homologous recombination - Neisseria canis
KEGG pathway nci03440
Organism: Neisseria canis (Prokaryotes > Bacteria > Betaproteobacteria > Neisseria)
The steps and any description are KEGG's general ones. This genome's genes are matched to them by orthology.
Class: Genetic Information Processing > Replication and repair

Homologous recombination (HR) is essential for the accurate repair of DNA double-strand breaks (DSBs), potentially lethal lesions. HR takes place in the late S-G2 phase of the cell cycle and involves the generation of a single-stranded region of DNA, followed by strand invasion, formation of a Holliday junction, DNA synthesis using the intact strand as a template, branch migration and resolution. It is investigated that RecA/Rad51 family proteins play a central role. The breast cancer susceptibility protein Brca2 and the RecQ helicase BLM (Bloom syndrome mutated) are tumor suppressors that maintain genome integrity, at least in part, through HR.

## Genes
* recJ (NCTC10296_00905): RecJ [K07462; EC 3.1.-.-]
* NCTC10296_01818: protein SsbB [K03111]
* ssb (NCTC10296_02255): single-stranded DNA binding protein [K03111]
* recO (NCTC10296_01672): DNA repair protein (recombination protein o) [K03584]
* recR (NCTC10296_01732): recombination protein RecR [K06187]
* recA (NCTC10296_02431): recombinase A [K03553]
* polA (NCTC10296_00248): DNA polymerase I [K02335; EC 2.7.7.7]
* ruvA (NCTC10296_00731): Holliday junction DNA helicase RuvA [K03550]
* ruvB (NCTC10296_01845): Holliday junction DNA helicase RuvB [K03551; EC 5.6.2.4]
* ruvC (NCTC10296_00772): Holliday junction resolvase [K01159; EC 3.1.21.10]
* recG (NCTC10296_01223): ATP-dependent DNA helicase RecG [K03655; EC 5.6.2.4]
* recB (NCTC10296_02030): exodeoxyribonuclease V subunit beta [K03582; EC 3.1.11.5]
* recC (NCTC10296_02270): putative exodeoxyribonuclease V [K03583; EC 3.1.11.5]
* recD (NCTC10296_02225): recombinase D [K03581; EC 3.1.11.5]
* dnaE (NCTC10296_00808): DNA polymerase III subunit alpha [K02337; EC 2.7.7.7]
* dnaN (NCTC10296_00003): DNA polymerase III subunit beta [K02338; EC 2.7.7.7]
* dnaX (NCTC10296_02013): DNA polymerase III subunits gamma and tau [K02343; EC 2.7.7.7]
* holA (NCTC10296_01970): DNA polymerase III subunit delta [K02340; EC 2.7.7.7]
* holB (NCTC10296_00415): DNA polymerase III subunit delta' [K02341; EC 2.7.7.7]
* dnaQ (NCTC10296_00018): DNA polymerase III subunit epsilon [K02342; EC 2.7.7.7]
* polC_1 (NCTC10296_00560): DNA polymerase III polC-type [K02342; EC 2.7.7.7]
* polC_2 (NCTC10296_01308): DNA polymerase III subunit [K02342; EC 2.7.7.7]
* holC (NCTC10296_01508): HolC protein [K02339; EC 2.7.7.7]
* priA (NCTC10296_00471): primosome assembly protein PriA [K04066; EC 5.6.2.4]
